Organism: Amborella trichopoda
Source: MapMan bin assignment (PLAZA 5.0)

Genes assigned to this bin (1):
- ATR0829G022

MapMan bin: Phytohormone action > abscisic acid > biosynthesis > neoxanthin biosynthesis cofactor (NXD1)
Identifier: 11.1.1.3
Parent bin: Phytohormone action > abscisic acid > biosynthesis
